One subsystem of EMBL GEMs Colwellia mytili KCTC 52417, a genome-scale metabolic model of Colwellia mytili KCTC 52417: 106 reactions and 43 genes.
The model file names no subsystems; reactions are grouped by the subsystem or pathway that their identifiers have in BiGG, VMH, KEGG or MetaCyc, so a group may be only a fragment of its pathway.

reaction | equation | compartment | EC | gene rule | PMID
3-oxoacyl-[acyl-carrier-protein] reductase (n-C4:0) | Acetoacetyl-ACP + H+ + Nicotinamide adenine dinucleotide phosphate - reduced <-> (3R)-3-Hydroxyacyl-[acyl-carrier protein] + Nicotinamide adenine dinucleotide phosphate | cytosol | 1.1.1.100 | WP_085297148.1 or WP_085297541.1 or WP_085297545.1 or WP_085299882.1 | -
3-hydroxyacyl-[acyl-carrier-protein] dehydratase (n-C4:0) | (3R)-3-Hydroxyacyl-[acyl-carrier protein] -> But-2-enoyl-[acyl-carrier protein] + H2O | cytosol | 4.2.1.58 | WP_085296984.1 or WP_085297559.1 | -
Enoyl-[acyl-carrier-protein] reductase (NADH) (n-C4:0) | But-2-enoyl-[acyl-carrier protein] + H+ + Nicotinamide adenine dinucleotide - reduced -> Butyryl-ACP (n-C4:0ACP) + Nicotinamide adenine dinucleotide | cytosol | 2.3.1.- | - | -
3-oxoacyl-[acyl-carrier-protein] synthase (n-C6:0) | Butyryl-ACP (n-C4:0ACP) + H+ + Malonyl-[acyl-carrier protein] -> 3-Oxohexanoyl-[acyl-carrier protein] + Acyl carrier protein + CO2 | cytosol | 2.3.1.86 | WP_085297150.1 or WP_085297928.1 or WP_085299131.1 or WP_085300180.1 | -
3-oxoacyl-[acyl-carrier-protein] reductase (n-C6:0) | 3-Oxohexanoyl-[acyl-carrier protein] + H+ + Nicotinamide adenine dinucleotide phosphate - reduced <-> (R)-3-Hydroxyhexanoyl-[acyl-carrier protein] + Nicotinamide adenine dinucleotide phosphate | cytosol | 2.3.1.86 | WP_085297148.1 or WP_085297541.1 or WP_085297545.1 or WP_085299882.1 | -
3-hydroxyacyl-[acyl-carrier-protein] dehydratase (n-C6:0) | (R)-3-Hydroxyhexanoyl-[acyl-carrier protein] -> H2O + Trans-Hex-2-enoyl-[acyl-carrier protein] | cytosol | 4.2.1.59 | WP_085296984.1 or WP_085297559.1 | -
Enoyl-[acyl-carrier-protein] reductase (NADH) (n-C6:0) | H+ + Nicotinamide adenine dinucleotide - reduced + Trans-Hex-2-enoyl-[acyl-carrier protein] -> Hexanoyl-ACP (n-C6:0ACP) + Nicotinamide adenine dinucleotide | cytosol | 2.3.1.- | - | -
3-oxoacyl-[acyl-carrier-protein] synthase (n-C8:0) | H+ + Hexanoyl-ACP (n-C6:0ACP) + Malonyl-[acyl-carrier protein] -> 3-Oxooctanoyl-[acyl-carrier protein] + Acyl carrier protein + CO2 | cytosol | 2.3.1.86 | WP_085297150.1 or WP_085297928.1 or WP_085299131.1 or WP_085300180.1 | -
3-oxoacyl-[acyl-carrier-protein] reductase (n-C8:0) | 3-Oxooctanoyl-[acyl-carrier protein] + H+ + Nicotinamide adenine dinucleotide phosphate - reduced <-> (R)-3-Hydroxyoctanoyl-[acyl-carrier protein] + Nicotinamide adenine dinucleotide phosphate | cytosol | 2.3.1.86 | WP_085297148.1 or WP_085297541.1 or WP_085297545.1 or WP_085299882.1 | -
3-hydroxyacyl-[acyl-carrier-protein] dehydratase (n-C8:0) | (R)-3-Hydroxyoctanoyl-[acyl-carrier protein] -> H2O + Trans-Oct-2-enoyl-[acyl-carrier protein] | cytosol | 4.2.1.59 | WP_085296984.1 or WP_085297559.1 | -
Enoyl-[acyl-carrier-protein] reductase (NADH) (n-C8:0) | H+ + Nicotinamide adenine dinucleotide - reduced + Trans-Oct-2-enoyl-[acyl-carrier protein] -> Nicotinamide adenine dinucleotide + Octanoyl-ACP (n-C8:0ACP) | cytosol | 2.3.1.- | - | -
3-oxoacyl-[acyl-carrier-protein] synthase (n-C10:0) | H+ + Malonyl-[acyl-carrier protein] + Octanoyl-ACP (n-C8:0ACP) -> 3-Oxodecanoyl-[acyl-carrier protein] + Acyl carrier protein + CO2 | cytosol | 2.3.1.86 | WP_085297150.1 or WP_085297928.1 or WP_085299131.1 or WP_085300180.1 | -
3-oxoacyl-[acyl-carrier-protein] reductase (n-C10:0) | 3-Oxodecanoyl-[acyl-carrier protein] + H+ + Nicotinamide adenine dinucleotide phosphate - reduced <-> (R)-3-Hydroxydecanoyl-[acyl-carrier protein] + Nicotinamide adenine dinucleotide phosphate | cytosol | 2.3.1.86 | WP_085297148.1 or WP_085297541.1 or WP_085297545.1 or WP_085299882.1 | -
3-hydroxyacyl-[acyl-carrier-protein] dehydratase (n-C10:0) | (R)-3-Hydroxydecanoyl-[acyl-carrier protein] -> H2O + Trans-Dec-2-enoyl-[acyl-carrier protein] | cytosol | 4.2.1.59 | WP_085296984.1 or WP_085297559.1 | -
Trans-2-decenoyl-ACP isomerase | Trans-Dec-2-enoyl-[acyl-carrier protein] <-> Cis-dec-3-enoyl-[acyl-carrier protein] (n-C10:1) | cytosol | - | WP_085297559.1 | -
3-oxoacyl-[acyl-carrier-protein] synthase (n-C12:1) | Cis-dec-3-enoyl-[acyl-carrier protein] (n-C10:1) + H+ + Malonyl-[acyl-carrier protein] -> 3-oxo-cis-dodec-5-enoyl-[acyl-carrier protein] + Acyl carrier protein + CO2 | cytosol | 2.3.1.41 | WP_085297928.1 or WP_085299131.1 or WP_085300180.1 | -
3-oxoacyl-[acyl-carrier-protein] reductase (n-C12:1) | 3-oxo-cis-dodec-5-enoyl-[acyl-carrier protein] + H+ + Nicotinamide adenine dinucleotide phosphate - reduced -> (R)-3-hydroxy-cis-dodec-5-enoyl-[acyl-carrier protein] + Nicotinamide adenine dinucleotide phosphate | cytosol | 1.1.1.100 | WP_085297148.1 or WP_085297541.1 or WP_085297545.1 or WP_085299882.1 | -
3-hydroxyacyl-[acyl-carrier-protein] dehydratase (n-C12:1) | (R)-3-hydroxy-cis-dodec-5-enoyl-[acyl-carrier protein] -> H2O + Trans-3-cis-5-dodecenoyl-[acyl-carrier protein] | cytosol | 4.2.1.61 | WP_085296984.1 or WP_085297559.1 | -
Enoyl-[acyl-carrier-protein] reductase (NADH) (n-C12:1) | H+ + Nicotinamide adenine dinucleotide - reduced + Trans-3-cis-5-dodecenoyl-[acyl-carrier protein] -> Cis-dodec-5-enoyl-[acyl-carrier protein] (n-C12:1) + Nicotinamide adenine dinucleotide | cytosol | 1.3.1.9 | - | -
3-oxoacyl-[acyl-carrier-protein] synthase (n-C14:1) | Cis-dodec-5-enoyl-[acyl-carrier protein] (n-C12:1) + H+ + Malonyl-[acyl-carrier protein] -> 3-oxo-cis-myristol-7-eoyl-[acyl-carrier protein] + Acyl carrier protein + CO2 | cytosol | 2.3.1.41 | WP_085297928.1 or WP_085299131.1 or WP_085300180.1 | -
3-oxoacyl-[acyl-carrier-protein] reductase (n-C14:1) | 3-oxo-cis-myristol-7-eoyl-[acyl-carrier protein] + H+ + Nicotinamide adenine dinucleotide phosphate - reduced -> (R)-3-hydroxy-cis-myristol-7-eoyl-[acyl-carrier protein] + Nicotinamide adenine dinucleotide phosphate | cytosol | 1.1.1.100 | WP_085297148.1 or WP_085297541.1 or WP_085297545.1 or WP_085299882.1 | -
3-hydroxyacyl-[acyl-carrier-protein] dehydratase (n-C14:1) | (R)-3-hydroxy-cis-myristol-7-eoyl-[acyl-carrier protein] -> H2O + Trans-3-cis-7-myristoleoyl-[acyl-carrier protein] | cytosol | 4.2.1.61 | WP_085296984.1 or WP_085297559.1 | -
Enoyl-[acyl-carrier-protein] reductase (NADH) (n-C14:1) | H+ + Nicotinamide adenine dinucleotide - reduced + Trans-3-cis-7-myristoleoyl-[acyl-carrier protein] -> Nicotinamide adenine dinucleotide + Cis-tetradec-7-enoyl-[acyl-carrier protein] (n-C14:1) | cytosol | 1.3.1.9 | - | -
3-oxoacyl-[acyl-carrier-protein] synthase (n-C16:1) | H+ + Malonyl-[acyl-carrier protein] + Cis-tetradec-7-enoyl-[acyl-carrier protein] (n-C14:1) -> 3-oxo-cis-palm-9-eoyl-[acyl-carrier protein] + Acyl carrier protein + CO2 | cytosol | 2.3.1.41 | WP_085297928.1 or WP_085299131.1 or WP_085300180.1 | -
3-oxoacyl-[acyl-carrier-protein] reductase (n-C16:1) | 3-oxo-cis-palm-9-eoyl-[acyl-carrier protein] + H+ + Nicotinamide adenine dinucleotide phosphate - reduced -> (R)-3-hydroxy-cis-palm-9-eoyl-[acyl-carrier protein] + Nicotinamide adenine dinucleotide phosphate | cytosol | 1.1.1.100 | WP_085297148.1 or WP_085297541.1 or WP_085297545.1 or WP_085299882.1 | -
3-hydroxyacyl-[acyl-carrier-protein] dehydratase (n-C16:1) | (R)-3-hydroxy-cis-palm-9-eoyl-[acyl-carrier protein] -> H2O + Trans-3-cis-9-palmitoleoyl-[acyl-carrier protein] | cytosol | 4.2.1.61 | WP_085296984.1 or WP_085297559.1 | -
Enoyl-[acyl-carrier-protein] reductase (NADPH) (n-C16:1) | H+ + Nicotinamide adenine dinucleotide phosphate - reduced + Trans-3-cis-9-palmitoleoyl-[acyl-carrier protein] -> Cis-hexadec-9-enoyl-[acyl-carrier protein] (n-C16:1) + Nicotinamide adenine dinucleotide phosphate | cytosol | 1.3.1.10 | - | -
3-oxoacyl-[acyl-carrier-protein] synthase (n-C18:1) | H+ + Cis-hexadec-9-enoyl-[acyl-carrier protein] (n-C16:1) + Malonyl-[acyl-carrier protein] -> 3-oxo-cis-vacc-11-enoyl-[acyl-carrier protein] + Acyl carrier protein + CO2 | cytosol | 2.3.1.179 | WP_085297150.1 or WP_085297928.1 or WP_085299131.1 or WP_085300180.1 | -
3-oxoacyl-[acyl-carrier-protein] reductase (n-C18:1) | 3-oxo-cis-vacc-11-enoyl-[acyl-carrier protein] + H+ + Nicotinamide adenine dinucleotide phosphate - reduced -> (R)-3-hydroxy-cis-vacc-11-enoyl-[acyl-carrier protein] + Nicotinamide adenine dinucleotide phosphate | cytosol | 1.1.1.100 | WP_085297148.1 or WP_085297541.1 or WP_085297545.1 or WP_085299882.1 | -
3-hydroxyacyl-[acyl-carrier-protein] dehydratase (n-C18:1) | (R)-3-hydroxy-cis-vacc-11-enoyl-[acyl-carrier protein] -> H2O + Trans-3-cis-11-vacceoyl-[acyl-carrier protein] | cytosol | 4.2.1.61 | WP_085296984.1 or WP_085297559.1 | -
Enoyl-[acyl-carrier-protein] reductase (NADH) (n-C18:1) | H+ + Nicotinamide adenine dinucleotide - reduced + Trans-3-cis-11-vacceoyl-[acyl-carrier protein] -> Nicotinamide adenine dinucleotide + Cis-octadec-11-enoyl-[acyl-carrier protein] (n-C18:1) | cytosol | 1.3.1.9 | - | -
Acyl-[acyl-carrier-protein] synthetase  (n-C14:1) | Acyl carrier protein + ATP + Tetradecenoate (n-C14:1) -> AMP + Diphosphate + Cis-tetradec-7-enoyl-[acyl-carrier protein] (n-C14:1) | cytosol | 6.2.1.20 | - | -
Acyl-[acyl-carrier-protein] synthetase  (n-C16:1) | Acyl carrier protein + ATP + Hexadecenoate (n-C16:1) -> AMP + Cis-hexadec-9-enoyl-[acyl-carrier protein] (n-C16:1) + Diphosphate | cytosol | - | - | -
Acyl-[acyl-carrier-protein] synthetase  (n-C18:1) | Acyl carrier protein + ATP + Octadecenoate (n-C18:1) -> AMP + Cis-octadec-11-enoyl-[acyl-carrier protein] (n-C18:1) + Diphosphate | cytosol | - | - | -
Acyl-[acyl-carrier-protein] synthetase  (n-C12:0) | Acyl carrier protein + ATP + Dodecanoate (n-C12:0) -> AMP + Dodecanoyl-ACP (n-C12:0ACP) + Diphosphate | cytosol | 6.2.1. | - | -
3-oxoacyl-[acyl-carrier-protein] synthase (n-C14:0) | Dodecanoyl-ACP (n-C12:0ACP) + H+ + Malonyl-[acyl-carrier protein] -> 3-Oxotetradecanoyl-[acyl-carrier protein] + Acyl carrier protein + CO2 | cytosol | 2.3.1.86 | WP_085297150.1 or WP_085297928.1 or WP_085299131.1 or WP_085300180.1 | -
3-oxoacyl-[acyl-carrier-protein] reductase (n-C14:0) | 3-Oxotetradecanoyl-[acyl-carrier protein] + H+ + Nicotinamide adenine dinucleotide phosphate - reduced <-> (R)-3-Hydroxytetradecanoyl-[acyl-carrier protein] + Nicotinamide adenine dinucleotide phosphate | cytosol | 2.3.1.86 | WP_085297148.1 or WP_085297541.1 or WP_085297545.1 or WP_085299882.1 | -
3-hydroxyacyl-[acyl-carrier-protein] dehydratase (n-C14:0) | (R)-3-Hydroxytetradecanoyl-[acyl-carrier protein] -> H2O + Trans-Tetradec-2-enoyl-[acyl-carrier protein] | cytosol | 4.2.1.59 | WP_085296984.1 or WP_085297559.1 | -
Enoyl-[acyl-carrier-protein] reductase (NADPH) (n-C14:0) | H+ + Nicotinamide adenine dinucleotide phosphate - reduced + Trans-Tetradec-2-enoyl-[acyl-carrier protein] -> Myristoyl-ACP (n-C14:0ACP) + Nicotinamide adenine dinucleotide phosphate | cytosol | 2.3.1.86 | - | -
3-oxoacyl-[acyl-carrier-protein] synthase (n-C16:0) | H+ + Malonyl-[acyl-carrier protein] + Myristoyl-ACP (n-C14:0ACP) -> 3-Oxohexadecanoyl-[acyl-carrier protein] + Acyl carrier protein + CO2 | cytosol | 2.3.1.86 | WP_085297150.1 or WP_085297928.1 or WP_085299131.1 or WP_085300180.1 | -
3-oxoacyl-[acyl-carrier-protein] reductase (n-C16:0) | 3-Oxohexadecanoyl-[acyl-carrier protein] + H+ + Nicotinamide adenine dinucleotide phosphate - reduced <-> R-3-hydroxypalmitoyl-[acyl-carrier protein] + Nicotinamide adenine dinucleotide phosphate | cytosol | 2.3.1.86 | WP_085297148.1 or WP_085297541.1 or WP_085297545.1 or WP_085299882.1 | -
3-hydroxyacyl-[acyl-carrier-protein] dehydratase (n-C16:0) | R-3-hydroxypalmitoyl-[acyl-carrier protein] -> H2O + Trans-Hexadec-2-enoyl-[acyl-carrier protein] | cytosol | 4.2.1.59 | WP_085296984.1 or WP_085297559.1 | -
Enoyl-[acyl-carrier-protein] reductase (NADH) (n-C16:0) | H+ + Nicotinamide adenine dinucleotide - reduced + Trans-Hexadec-2-enoyl-[acyl-carrier protein] -> Nicotinamide adenine dinucleotide + Palmitoyl-ACP (n-C16:0ACP) | cytosol | 1.3.1.9 | - | -
3-oxoacyl-[acyl-carrier-protein] synthase (n-C18:0) | H+ + Malonyl-[acyl-carrier protein] + Palmitoyl-ACP (n-C16:0ACP) -> 3-Oxooctadecanoyl-[acyl-carrier protein] + Acyl carrier protein + CO2 | cytosol | 2.3.1.41 | WP_085297150.1 or WP_085297928.1 or WP_085299131.1 or WP_085300180.1 | -
3-oxoacyl-[acyl-carrier-protein] reductase (n-C18:0) | 3-Oxooctadecanoyl-[acyl-carrier protein] + H+ + Nicotinamide adenine dinucleotide phosphate - reduced <-> (R)-3-Hydroxyoctadecanoyl-[acyl-carrier protein] + Nicotinamide adenine dinucleotide phosphate | cytosol | 1.1.1.100 | WP_085297148.1 or WP_085297541.1 or WP_085297545.1 or WP_085299882.1 | -
3-hydroxyacyl-[acyl-carrier-protein] dehydratase (n-C18:0) | (R)-3-Hydroxyoctadecanoyl-[acyl-carrier protein] -> H2O + Trans-octadec-2-enoyl-[acyl-carrier protein] | cytosol | 4.2.1.61 | WP_085296984.1 or WP_085297559.1 | -
Enoyl-[acyl-carrier-protein] reductase (NADH) (n-C18:0) | H+ + Nicotinamide adenine dinucleotide - reduced + Trans-octadec-2-enoyl-[acyl-carrier protein] -> Nicotinamide adenine dinucleotide + Octadecanoyl-ACP (n-C18:0ACP) | cytosol | 1.3.1.9 | - | -
Acyl-[acyl-carrier-protein] synthetase  (n-C10:0) | Acyl carrier protein + ATP + Decanoate (n-C10:0) -> AMP + Decanoyl-ACP (n-C10:0ACP) + Diphosphate | cytosol | 6.2.1.20 | - | -
3-oxoacyl-[acyl-carrier-protein] synthase (n-C12:0) | Decanoyl-ACP (n-C10:0ACP) + H+ + Malonyl-[acyl-carrier protein] -> 3-Oxododecanoyl-[acyl-carrier protein] + Acyl carrier protein + CO2 | cytosol | 2.3.1.86 | WP_085297150.1 or WP_085297928.1 or WP_085299131.1 or WP_085300180.1 | -
3-oxoacyl-[acyl-carrier-protein] reductase (n-C12:0) | 3-Oxododecanoyl-[acyl-carrier protein] + H+ + Nicotinamide adenine dinucleotide phosphate - reduced <-> (R)-3-Hydroxydodecanoyl-[acyl-carrier protein] + Nicotinamide adenine dinucleotide phosphate | cytosol | 2.3.1.86 | WP_085297148.1 or WP_085297541.1 or WP_085297545.1 or WP_085299882.1 | -
3-hydroxyacyl-[acyl-carrier-protein] dehydratase (n-C12:0) | (R)-3-Hydroxydodecanoyl-[acyl-carrier protein] -> H2O + Trans-Dodec-2-enoyl-[acyl-carrier protein] | cytosol | 4.2.1.59 | WP_085296984.1 or WP_085297559.1 | -
Enoyl-[acyl-carrier-protein] reductase (NADH) (n-C12:0) | H+ + Nicotinamide adenine dinucleotide - reduced + Trans-Dodec-2-enoyl-[acyl-carrier protein] -> Dodecanoyl-ACP (n-C12:0ACP) + Nicotinamide adenine dinucleotide | cytosol | 2.3.1.- | - | -
Acyl-[acyl-carrier-protein] synthetase  (n-C8:0) | Acyl carrier protein + ATP + Octanoate (n-C8:0) -> AMP + Octanoyl-ACP (n-C8:0ACP) + Diphosphate | cytosol | 6.2.1. | - | -
D-alanine-D-alanine ligase (reversible) | 2 D-Alanine + ATP <-> ADP + D-Alanyl-D-alanine + H+ + Phosphate | cytosol | 6.3.2.4 | WP_085298363.1 | -
UDP-N-acetylmuramoyl-L-alanyl-D-glutamyl-meso-2,6-diaminopimeloyl-D-alanyl-D-alanine synthetase | D-Alanyl-D-alanine + ATP + UDP-N-acetylmuramoyl-L-alanyl-D-gamma-glutamyl-meso-2,6-diaminopimelate -> ADP + H+ + Phosphate + UDP-N-acetylmuramoyl-L-alanyl-D-glutamyl-meso-2,6-diaminopimeloyl-D-alanyl-D-alanine | cytosol | 6.3.2.10 | WP_085298367.1 | -
Phospho-N-acetylmuramoyl-pentapeptide-transferase (meso-2,6-diaminopimelate) | Undecaprenyl phosphate + UDP-N-acetylmuramoyl-L-alanyl-D-glutamyl-meso-2,6-diaminopimeloyl-D-alanyl-D-alanine -> Undecaprenyl-diphospho-N-acetylmuramoyl-L-alanyl-D-glutamyl-meso-2,6-diaminopimeloyl-D-alanyl-D-alanine + UMP | cytosol | 2.7.8.13 | WP_085298366.1 | -
UDP-N-acetylglucosamine-N-acetylmuramyl-(pentapeptide)pyrophosphoryl-undecaprenol N-acetylglucosamine transferase | UDP-N-acetyl-D-glucosamine + Undecaprenyl-diphospho-N-acetylmuramoyl-L-alanyl-D-glutamyl-meso-2,6-diaminopimeloyl-D-alanyl-D-alanine -> H+ + Undecaprenyl-diphospho-N-acetylmuramoyl-(N-acetylglucosamine)-L-ala-D-glu-meso-2,6-diaminopimeloyl-D-ala-D-ala + UDP | cytosol | 2.4.1.227 | WP_085298364.1 | -
Fatty-acid-CoA ligase (decanoate transport via vectoral Co-A coupling) | ATP [cytosol] + Coenzyme A [cytosol] + Decanoate (n-C10:0) [periplasm] + H+ [periplasm] -> AMP [cytosol] + Decanoyl-CoA (n-C10:0CoA) [cytosol] + H+ [cytosol] + Diphosphate [cytosol] | several | - | WP_085296934.1 or WP_085297188.1 or WP_085300269.1 | -
Fatty-acid-CoA thioesterase (decanoate) | Decanoyl-CoA (n-C10:0CoA) + H2O -> Coenzyme A + Decanoate (n-C10:0) + H+ | cytosol | 3.1.2.2 | WP_085300120.1 | -
Fatty-acid-CoA ligase (dodecanoate transport via vectoral Co-A coupling) | ATP [cytosol] + Coenzyme A [cytosol] + Dodecanoate (n-C12:0) [periplasm] + H+ [periplasm] -> AMP [cytosol] + Dodecanoyl-CoA (n-C12:0CoA) [cytosol] + H+ [cytosol] + Diphosphate [cytosol] | several | - | WP_085296934.1 or WP_085297188.1 or WP_085300269.1 | -
Fatty-acid-CoA thioesterase (dodecanoate) | Dodecanoyl-CoA (n-C12:0CoA) + H2O -> Coenzyme A + Dodecanoate (n-C12:0) + H+ | cytosol | 3.1.2.2 | WP_085300120.1 | -
Fatty-acid-CoA ligase (tetradecanoate transport via vectoral Co-A coupling) | ATP [cytosol] + Coenzyme A [cytosol] + H+ [periplasm] + Tetradecanoate (n-C14:0) [periplasm] -> AMP [cytosol] + H+ [cytosol] + Diphosphate [cytosol] + Tetradecanoyl-CoA (n-C14:0CoA) [cytosol] | several | - | WP_085296934.1 or WP_085297188.1 or WP_085300269.1 | -
Fatty-acid-CoA thioesterase (tetradecanoate) | H2O + Tetradecanoyl-CoA (n-C14:0CoA) -> Coenzyme A + H+ + Tetradecanoate (n-C14:0) | cytosol | 3.1.2.2 | WP_085299761.1 or WP_085300120.1 | -
Fatty-acid-CoA ligase (tetradecenoate transport via vectoral Co-A coupling) | ATP [cytosol] + Coenzyme A [cytosol] + H+ [periplasm] + Tetradecenoate (n-C14:1) [periplasm] -> AMP [cytosol] + H+ [cytosol] + Diphosphate [cytosol] + Tetradecenoyl-CoA (n-C14:1CoA) [cytosol] | several | - | WP_085296934.1 or WP_085297188.1 or WP_085300269.1 | -
Fatty-acid-CoA thioesterase (tetradecenoate) | H2O + Tetradecenoyl-CoA (n-C14:1CoA) -> Coenzyme A + H+ + Tetradecenoate (n-C14:1) | cytosol | - | WP_085300120.1 | -
Fatty-acid-CoA ligase (hexadecanoate transport via vectoral Co-A coupling) | ATP [cytosol] + Coenzyme A [cytosol] + H+ [periplasm] + Hexadecanoate (n-C16:0) [periplasm] -> AMP [cytosol] + H+ [cytosol] + Palmitoyl-CoA (n-C16:0CoA) [cytosol] + Diphosphate [cytosol] | several | - | WP_085296934.1 or WP_085297188.1 or WP_085300269.1 | -
Fatty-acid-CoA thioesterase (hexadecanoate) | H2O + Palmitoyl-CoA (n-C16:0CoA) -> Coenzyme A + H+ + Hexadecanoate (n-C16:0) | cytosol | 3.1.2.22 | WP_085299761.1 or WP_085300120.1 | -
Fatty-acid-CoA ligase (hexadecenoate transport via vectoral Co-A coupling) | ATP [cytosol] + Coenzyme A [cytosol] + H+ [periplasm] + Hexadecenoate (n-C16:1) [periplasm] -> AMP [cytosol] + H+ [cytosol] + Hexadecenoyl-CoA (n-C16:1CoA) [cytosol] + Diphosphate [cytosol] | several | - | WP_085296934.1 or WP_085297188.1 or WP_085300269.1 | -
Fatty-acid-CoA thioesterase (hexadecenoate) | H2O + Hexadecenoyl-CoA (n-C16:1CoA) -> Coenzyme A + H+ + Hexadecenoate (n-C16:1) | cytosol | - | WP_085299761.1 or WP_085300120.1 | -
Fatty-acid-CoA ligase (octadecanoate transport via vectoral Co-A coupling) | ATP [cytosol] + Coenzyme A [cytosol] + H+ [periplasm] + Octadecanoate (n-C18:0) [periplasm] -> AMP [cytosol] + H+ [cytosol] + Diphosphate [cytosol] + Stearoyl-CoA (n-C18:0CoA) [cytosol] | several | - | WP_085296934.1 or WP_085297188.1 or WP_085300269.1 | -
Fatty-acid-CoA thioesterase (octadecanoate) | H2O + Stearoyl-CoA (n-C18:0CoA) -> Coenzyme A + H+ + Octadecanoate (n-C18:0) | cytosol | 3.1.2.2 | WP_085300120.1 | -
Fatty-acid-CoA ligase (octadecenoate transport via vectoral Co-A coupling) | ATP [cytosol] + Coenzyme A [cytosol] + H+ [periplasm] + Octadecenoate (n-C18:1) [periplasm] -> AMP [cytosol] + H+ [cytosol] + Octadecenoyl-CoA (n-C18:1CoA) [cytosol] + Diphosphate [cytosol] | several | - | WP_085296934.1 or WP_085297188.1 or WP_085300269.1 | -
Fatty-acid-CoA thioesterase (octadecenoate) | H2O + Octadecenoyl-CoA (n-C18:1CoA) -> Coenzyme A + H+ + Octadecenoate (n-C18:1) | cytosol | - | WP_085300120.1 | -
Fatty-acid-CoA ligase (hexanoate transport via vectoral Co-A coupling) | ATP [cytosol] + Coenzyme A [cytosol] + H+ [periplasm] + Hexanoate (n-C6:0) [periplasm] -> AMP [cytosol] + H+ [cytosol] + Hexanoyl-CoA (n-C6:0CoA) [cytosol] + Diphosphate [cytosol] | several | - | WP_085296934.1 or WP_085297188.1 or WP_085300269.1 | -
Fatty-acid-CoA thioesterase (hexanoate) | H2O + Hexanoyl-CoA (n-C6:0CoA) -> Coenzyme A + H+ + Hexanoate (n-C6:0) | cytosol | - | WP_085300120.1 | -
Fatty-acid-CoA ligase (octanoate transport via vectoral Co-A coupling) | ATP [cytosol] + Coenzyme A [cytosol] + H+ [periplasm] + Octanoate (n-C8:0) [periplasm] -> AMP [cytosol] + H+ [cytosol] + Octanoyl-CoA (n-C8:0CoA) [cytosol] + Diphosphate [cytosol] | several | - | WP_085296934.1 or WP_085297188.1 or WP_085300269.1 | -
Fatty-acid-CoA thioesterase (octanoate) | H2O + Octanoyl-CoA (n-C8:0CoA) -> Coenzyme A + H+ + Octanoate (n-C8:0) | cytosol | - | WP_085300120.1 | -
Glucosamine-1-phosphate N-acetyltransferase | Acetyl-CoA + D-Glucosamine 1-phosphate -> N-Acetyl-D-glucosamine 1-phosphate + Coenzyme A + H+ | cytosol | 2.3.1.157 | WP_085298891.1 or WP_085300216.1 | -
UDP-N-acetylglucosamine diphosphorylase | N-Acetyl-D-glucosamine 1-phosphate + H+ + UTP -> Diphosphate + UDP-N-acetyl-D-glucosamine | cytosol | 2.7.7.23 | WP_085298891.1 or WP_085300216.1 | -
UDP-N-acetylglucosamine:undecaprenylphosphate N-acetylglucosamine -1-phosphate transferase | UDP-N-acetyl-D-glucosamine + Undecaprenyl phosphate -> UMP + Undecaprenyl diphospho N-acetyl-glucosamine | cytosol | - | WP_085298089.1 | -
UDP-N-acetylglucosamine 1-carboxyvinyltransferase | Phosphoenolpyruvate + UDP-N-acetyl-D-glucosamine -> Phosphate + UDP-N-acetyl-3-O-(1-carboxyvinyl)-D-glucosamine | cytosol | 2.5.1.7 | WP_085298453.1 | -
UDP-N-acetylenolpyruvoylglucosamine reductase | H+ + Nicotinamide adenine dinucleotide phosphate - reduced + UDP-N-acetyl-3-O-(1-carboxyvinyl)-D-glucosamine -> Nicotinamide adenine dinucleotide phosphate + UDP-N-acetylmuramate | cytosol | 1.3.1.98 | WP_085299920.1 | -
UDP-N-acetylmuramoyl-L-alanine synthetase | L-Alanine + ATP + UDP-N-acetylmuramate -> ADP + H+ + Phosphate + UDP-N-acetylmuramoyl-L-alanine | cytosol | 6.3.2.8 | WP_085298702.1 | -
UDP-N-acetylmuramoyl-L-alanyl-D-glutamate synthetase | ATP + D-Glutamate + UDP-N-acetylmuramoyl-L-alanine -> ADP + H+ + Phosphate + UDP-N-acetylmuramoyl-L-alanyl-D-glutamate | cytosol | 6.3.2.9 | WP_085298704.1 | -
UDP-N-acetylmuramoyl-L-alanyl-D-glutamyl-meso-2,6-diaminopimelate synthetase | Meso-2,6-Diaminoheptanedioate + ATP + UDP-N-acetylmuramoyl-L-alanyl-D-glutamate -> ADP + H+ + Phosphate + UDP-N-acetylmuramoyl-L-alanyl-D-gamma-glutamyl-meso-2,6-diaminopimelate | cytosol | 6.3.2.13 | WP_085298368.1 | -
Glucose-1-phosphate thymidylyltransferase | DTTP + D-Glucose 1-phosphate + H+ -> DTDPglucose + Diphosphate | cytosol | 2.7.7.24 | WP_085298068.1 | -
DTDPglucose 4,6-dehydratase | DTDPglucose -> DTDP-4-dehydro-6-deoxy-D-glucose + H2O | cytosol | 4.2.1.46 | WP_085298069.1 or WP_085298125.1 | -
DTDP-4-dehydrorhamnose 3,5-epimerase | DTDP-4-dehydro-6-deoxy-D-glucose -> DTDP-4-dehydro-6-deoxy-L-mannose | cytosol | 5.1.3.13 | - | -
DTDP-4-dehydrorhamnose reductase | DTDP-4-dehydro-6-deoxy-L-mannose + H+ + Nicotinamide adenine dinucleotide phosphate - reduced -> DTDP-L-rhamnose + Nicotinamide adenine dinucleotide phosphate | cytosol | 1.1.1.133 | - | -
UTP-glucose-1-phosphate uridylyltransferase (irreversible) | D-Glucose 1-phosphate + H+ + UTP -> Diphosphate + UDPglucose | cytosol | 2.7.7.9 | WP_085298053.1 or WP_085299551.1 | -
UDPglucose 6-dehydrogenase | H2O + 2 Nicotinamide adenine dinucleotide + UDPglucose -> 3 H+ + 2 Nicotinamide adenine dinucleotide - reduced + UDP-D-glucuronate | cytosol | 1.1.1.22 | WP_085300402.1 | -
Glutamine-fructose-6-phosphate transaminase | D-Fructose 6-phosphate + L-Glutamine -> D-Glucosamine 6-phosphate + L-Glutamate | cytosol | 2.6.1.16 | WP_085298304.1 or WP_085300214.1 | -
Phosphoglucosamine mutase | D-Glucosamine 1-phosphate <-> D-Glucosamine 6-phosphate | cytosol | 5.4.2.10 | WP_085296817.1 or WP_085299397.1 | -
Glutamate racemase | D-Glutamate <-> L-Glutamate | cytosol | 5.1.1.3 | WP_085299517.1 | -
Myo-inositol 1-phosphatase | H2O + 1D-myo-Inositol 1-phosphate -> Myo-Inositol + Phosphate | cytosol | 3.1.3.25 | WP_085298009.1 | -
Phospholipase A (phosphatidylglycerol) | H2O + 0.02 Phosphatidylglycerol (Ecoli) -> H+ + 0.36 Hexadecanoate (n-C16:0) + 0.07 Hexadecenoate (n-C16:1) + 0.5 Octadecenoate (n-C18:1) + 0.02 Tetradecanoate (n-C14:0) + 0.05 Tetradecenoate (n-C14:1) + 0.02 Acyl-glycerophosphoglycerol (E.coli) | cytosol | - | - | -
Lysophospholipase L (acyl-glycerophosphoglycerol) | H2O + 0.02 Acyl-glycerophosphoglycerol (E.coli) -> Glycerophosphoglycerol + H+ + 0.36 Hexadecanoate (n-C16:0) + 0.07 Hexadecenoate (n-C16:1) + 0.5 Octadecenoate (n-C18:1) + 0.02 Tetradecanoate (n-C14:0) + 0.05 Tetradecenoate (n-C14:1) | cytosol | - | WP_085300388.1 | -
Phosphlipase A (phosphatidylethanolamine) | H2O + 0.02 Phosphatidylethanolamine (ecoli) -> H+ + 0.36 Hexadecanoate (n-C16:0) + 0.07 Hexadecenoate (n-C16:1) + 0.5 Octadecenoate (n-C18:1) + 0.02 Tetradecanoate (n-C14:0) + 0.05 Tetradecenoate (n-C14:1) + 0.02 Acyl-glycerophosphoethanolamine (E.coli) | cytosol | - | - | -
Lysophospholipase L (acyl-glycerophosphoethanolamine) | H2O + 0.02 Acyl-glycerophosphoethanolamine (E.coli) -> Sn-Glycero-3-phosphoethanolamine + H+ + 0.36 Hexadecanoate (n-C16:0) + 0.07 Hexadecenoate (n-C16:1) + 0.5 Octadecenoate (n-C18:1) + 0.02 Tetradecanoate (n-C14:0) + 0.05 Tetradecenoate (n-C14:1) | cytosol | - | WP_085300388.1 | -
Undecaprenyl-diphosphatase | H2O + Undecaprenyl diphosphate -> H+ + Phosphate + Undecaprenyl phosphate | cytosol | - | WP_085298926.1 | -
Undecaprenyl phosphate 4-amino-4-deoxy L-arabinose synthase | Undecaprenyl phosphate + Uridine 5''-diphospho-{beta}-4-deoxy-4-amino-L-arabinose -> Undecaprenyl phosphate-4-amino-4-deoxy-L-arabinose + UDP | cytosol | - | WP_085297120.1 | -
Undecaprenyl-diphosphatase (periplasm) | H2O + Undecaprenyl diphosphate -> H+ + Phosphate + Undecaprenyl phosphate | extracellular space | - | WP_085298926.1 | -
Undecaprenyl-diphosphatase (periplasm) | H2O + Undecaprenyl diphosphate -> H+ + Phosphate + Undecaprenyl phosphate | periplasm | - | WP_085298926.1 | -
UDPgalactopyranose mutase | UDPgalactose -> UDP-D-galacto-1,4-furanose | cytosol | 5.4.99.9 | - | -
GDP-mannose phyrophosphatase | GDP-D-mannose + H2O -> GMP + 2 H+ + D-Mannose 1-phosphate | cytosol | 3.6.1.21 | - | -
Mannose-1-phosphate guanylyltransferase (GDP) | GDP + H+ + D-Mannose 1-phosphate -> GDP-D-mannose + Phosphate | cytosol | 2.7.7.22 | WP_085298214.1 | -

Subsystem: Cell Envelope Biosynthesis